L-valine biosynthesis in Neobacillus massiliamazoniensis

Class: Amino-acid biosynthesis. Proteins placed by automatic annotation (unreviewed entries).

Sub-pathway: L-valine from pyruvate
Step 1 of 4: acetolactate synthase (EC 2.2.1.6). Genes: BN000_01911 (A0A0U1NVC3), BN000_01910 (A0A0U1NVC5)
  2 pyruvate + H(+) = (2S)-2-acetolactate + CO2 [RHEA:25249]
Step 2 of 4: ketol-acid reductoisomerase (NADP(+)) (EC 1.1.1.86); ketol-acid reductoisomerase [NAD(P)(+)] (EC 1.1.1.383). Genes: ilvC (BN000_01912, A0A0U1NW74)
  (2R)-2,3-dihydroxy-3-methylbutanoate + NADP(+) = (2S)-2-acetolactate + NADPH + H(+) [RHEA:22068]
  (2R,3R)-2,3-dihydroxy-3-methylpentanoate + NADP(+) = (S)-2-ethyl-2-hydroxy-3-oxobutanoate + NADPH + H(+) [RHEA:13493]
Step 3 of 4: dihydroxy-acid dehydratase (EC 4.2.1.9). Genes: ilvD (BN000_01908, A0A0U1NVB6)
  (2R,3R)-2,3-dihydroxy-3-methylpentanoate = (S)-3-methyl-2-oxopentanoate + H2O [RHEA:27694]
  (2R)-2,3-dihydroxy-3-methylbutanoate = 3-methyl-2-oxobutanoate + H2O [RHEA:24809]
Step 4 of 4: branched-chain-amino-acid transaminase (EC 2.6.1.42). Genes: ilvE (BN000_01907, A0A0U1NVX6)
  L-isoleucine + 2-oxoglutarate = (S)-3-methyl-2-oxopentanoate + L-glutamate [RHEA:24801]
  L-leucine + 2-oxoglutarate = 4-methyl-2-oxopentanoate + L-glutamate [RHEA:18321]
  L-valine + 2-oxoglutarate = 3-methyl-2-oxobutanoate + L-glutamate [RHEA:24813]
